IAA biosynthesis I

Organism: Oryza meyeriana var. granulata
Source: Plant Reactome R-OGR-1119486; GO: obsolete indoleacetic acid biosynthetic process via tryptophan (GO:0009848)

Inferred computationally, by protein orthology, from the curated rice pathway; names of forms and residue numbers follow that pathway's proteins.

Parent pathway: Hormone signaling, transport, and metabolism

Steps, following the curated links (steps without a link are placed after those that make their inputs):

Step 1. Tryptophan aminotransferase
2OG + L-Trp → L-Glu + indole-3-pyruvate
Compartment: cytosol
Enzyme or catalyst: Homologues of Tryptophan aminotransferase (LOC_OS05G07720.1), L-tryptophan:2-oxoglutarate transaminase activity (EC 2.6.1.27)
Where:
  2OG = 2-oxoglutarate(2-)
  L-Trp = L-tryptophan zwitterion
  L-Glu = L-glutamate(1-)
  indole-3-pyruvate = 3-(indol-3-yl)pyruvic acid
  Homologues of Tryptophan aminotransferase (LOC_OS05G07720.1) = any of GrLcomp102985_c0_seq2, GrLcomp102985_c0_seq1, GrLcomp102985_c0_seq3, GrLcomp103135_c0_seq1
Leads to: step 2

Step 2. Indole-3-pyruvate decarboxylase
indole-3-pyruvate → CO2 + indole acetaldehyde
Compartment: cytosol
Enzyme or catalyst: Indole-3-pyruvic acid decarboxylase, indolepyruvate decarboxylase activity (EC 4.1.1.74)
Where:
  indole acetaldehyde = indol-3-ylacetaldehyde
  Indole-3-pyruvic acid decarboxylase = any of Homologues of Indole-3-pyruvic acid decarboxylase (LOC_OS07G49250.1), Homologues of tartronate-semialdehyde synthase
  Homologues of Indole-3-pyruvic acid decarboxylase (LOC_OS07G49250.1) = any of GrLcomp99693_c0_seq1, GrLcomp99693_c0_seq2, GrLcomp99693_c0_seq3, GrLcomp99693_c0_seq4, GrLcomp95490_c0_seq1, GrLcomp95490_c0_seq2
  Homologues of tartronate-semialdehyde synthase = any of GrLcomp99693_c0_seq1, GrLcomp99693_c0_seq2, GrLcomp99693_c0_seq3, GrLcomp99693_c0_seq4, GrLcomp95490_c0_seq1, GrLcomp95490_c0_seq2
Leads to: step 3

Step 3. Indole-3-acetaldehyde oxidase
indole acetaldehyde + O2 + H2O → IAA + H2O2
Compartment: cytosol
Enzyme or catalyst: Homologues of Indole-3-acetaldehyde oxidase (LOC_OS07G18120.1), indole-3-acetaldehyde oxidase activity (EC 1.2.3.7)
Where:
  IAA = indole-3-acetic acid
  Homologues of Indole-3-acetaldehyde oxidase (LOC_OS07G18120.1) = any of GrLcomp110107_c0_seq6, GrLcomp108570_c0_seq8, GrLcomp110107_c0_seq1, GrLcomp110068_c1_seq10, GrLcomp110107_c0_seq10, GrLcomp109470_c0_seq6, GrLcomp110068_c1_seq2, GrLcomp110068_c1_seq5, GrLcomp108570_c0_seq10, GrLcomp110107_c0_seq9, GrLcomp110107_c0_seq5, GrLcomp110068_c1_seq4, GrLcomp110107_c0_seq11, GrLcomp110107_c0_seq3, GrLcomp110068_c1_seq7, GrLcomp110107_c0_seq8, GrLcomp109470_c0_seq1, GrLcomp109470_c0_seq8, GrLcomp110107_c0_seq7, GrLcomp110068_c1_seq6, GrLcomp110068_c1_seq8, GrLcomp110107_c0_seq2, GrLcomp110107_c0_seq12, GrLcomp110068_c1_seq9, GrLcomp110107_c0_seq4, GrLcomp109470_c0_seq2

Step 4. indole-3-pyruvate+O2+NADPH+H+->indole-3-acetate+CO2+NADP++H2O
indole-3-pyruvate + O2 + NADPH + H+ → IAA + CO2 + NADP+ + H2O
Compartment: cytosol

Step 5. Aromatic-L-amino-acid decarboxylase
L-Trp → CO2 + tryptamine
Compartment: cytosol
Enzyme or catalyst: Homologues of Tryptophan decarboxylase (LOC_OS08G04560.1), aromatic-L-amino-acid decarboxylase activity (EC 4.1.1.28)
Where:
  Homologues of Tryptophan decarboxylase (LOC_OS08G04560.1) = any of GrLcomp103546_c0_seq15, GrLcomp103546_c0_seq9, GrLcomp103546_c0_seq1, GrLcomp103546_c0_seq5, GrLcomp102633_c0_seq1, GrLcomp103546_c0_seq8, GrLcomp103546_c0_seq4, GrLcomp103546_c0_seq7, GrLcomp102633_c0_seq4, GrLcomp103546_c0_seq3, GrLcomp103546_c0_seq10, GrLcomp103546_c0_seq11, GrLcomp103546_c0_seq12, GrLcomp102633_c0_seq2, GrLcomp103546_c0_seq16, GrLcomp103546_c0_seq6, GrLcomp102633_c0_seq3, GrLcomp103546_c0_seq2
Leads to: step 6
Leads on, in another pathway, to: Strictosidine synthase (in Secologanin and strictosidine biosynthesis); tryptamine+NAD(P)H+H++O2->serotonin+NAD(P)++H2 (in Hydroxycinnamic acid serotonin amides biosynthesis)

Step 6. tryptamine+O2+NADPH->N-hydroxyl-tryptamine+H2O+NADP+
tryptamine + O2 + NADPH + H+ → N-hydroxyl-tryptamine + H2O + NADP+
Compartment: cytosol
Enzyme or catalyst: Homologues of YUCCA like (LOC_OS01G45760.1), oxidoreductase activity, acting on paired donors, with incorporation or reduction of molecular oxygen, NAD(P)H as one donor, and incorporation of one atom of oxygen (EC 1.14.13)
Where:
  Homologues of YUCCA like (LOC_OS01G45760.1) = any of GrLcomp68048_c0_seq1, GrLcomp85022_c0_seq1

Step 7. indole-3-acetaldoxime->indole-3-acetonitrile+H2O
indole-3-acetaldoxime → indole-3-acetonitrile + H2O
Compartment: cytosol
Enzyme or catalyst: Homologues of Indole-3-acetaldoxime dehydratase (LOC_OS01G12740.1), indoleacetaldoxime dehydratase activity (EC 4.8.1.3)
Where:
  indole-3-acetaldoxime = indol-3-ylacetaldehyde oxime
  Homologues of Indole-3-acetaldoxime dehydratase (LOC_OS01G12740.1) = any of GrLcomp105039_c0_seq3, GrLcomp76910_c0_seq1, GrLcomp104374_c0_seq1, GrLcomp105039_c0_seq2, GrLcomp78593_c0_seq1, GrLcomp83821_c0_seq1
Leads to: step 8

Step 8. indole-3-acetonitrile+H2O->ammonia+indole-3-acetate
indole-3-acetonitrile + H2O → NH3 + IAA
Compartment: cytosol
Enzyme or catalyst: Homologues of Indole-3-acetonitrile nitrilase (LOC_OS02G42330.1), nitrilase activity (EC 3.5.5.1)
Where:
  Homologues of Indole-3-acetonitrile nitrilase (LOC_OS02G42330.1) = any of GrLcomp99251_c0_seq2, GrLcomp88284_c0_seq1, GrLcomp99982_c0_seq1, GrLcomp102183_c0_seq2, GrLcomp102183_c0_seq3, GrLcomp99982_c0_seq2, GrLcomp99251_c0_seq1, GrLcomp102183_c0_seq1, GrLcomp99251_c0_seq3

Genes (71): GrLcomp102183_c0_seq1, GrLcomp102183_c0_seq2, GrLcomp102183_c0_seq3, GrLcomp102633_c0_seq1, GrLcomp102633_c0_seq2, GrLcomp102633_c0_seq3, GrLcomp102633_c0_seq4, GrLcomp102985_c0_seq1, GrLcomp102985_c0_seq2, GrLcomp102985_c0_seq3, GrLcomp103135_c0_seq1, GrLcomp103546_c0_seq1, GrLcomp103546_c0_seq10, GrLcomp103546_c0_seq11, GrLcomp103546_c0_seq12, GrLcomp103546_c0_seq15, GrLcomp103546_c0_seq16, GrLcomp103546_c0_seq2, GrLcomp103546_c0_seq3, GrLcomp103546_c0_seq4, GrLcomp103546_c0_seq5, GrLcomp103546_c0_seq6, GrLcomp103546_c0_seq7, GrLcomp103546_c0_seq8, GrLcomp103546_c0_seq9, GrLcomp104374_c0_seq1, GrLcomp105039_c0_seq2, GrLcomp105039_c0_seq3, GrLcomp108570_c0_seq10, GrLcomp108570_c0_seq8, GrLcomp109470_c0_seq1, GrLcomp109470_c0_seq2, GrLcomp109470_c0_seq6, GrLcomp109470_c0_seq8, GrLcomp110068_c1_seq10, GrLcomp110068_c1_seq2, GrLcomp110068_c1_seq4, GrLcomp110068_c1_seq5, GrLcomp110068_c1_seq6, GrLcomp110068_c1_seq7, GrLcomp110068_c1_seq8, GrLcomp110068_c1_seq9, GrLcomp110107_c0_seq1, GrLcomp110107_c0_seq10, GrLcomp110107_c0_seq11, GrLcomp110107_c0_seq12, GrLcomp110107_c0_seq2, GrLcomp110107_c0_seq3, GrLcomp110107_c0_seq4, GrLcomp110107_c0_seq5, GrLcomp110107_c0_seq6, GrLcomp110107_c0_seq7, GrLcomp110107_c0_seq8, GrLcomp110107_c0_seq9, GrLcomp68048_c0_seq1, GrLcomp76910_c0_seq1, GrLcomp78593_c0_seq1, GrLcomp83821_c0_seq1, GrLcomp85022_c0_seq1, GrLcomp88284_c0_seq1, GrLcomp95490_c0_seq1, GrLcomp95490_c0_seq2, GrLcomp99251_c0_seq1, GrLcomp99251_c0_seq2, GrLcomp99251_c0_seq3, GrLcomp99693_c0_seq1, GrLcomp99693_c0_seq2, GrLcomp99693_c0_seq3, GrLcomp99693_c0_seq4, GrLcomp99982_c0_seq1, GrLcomp99982_c0_seq2